Organism: Paenibacillus xerothermodurans. Proteins placed by automatic annotation (unreviewed entries).

Member: ribonucleoside-diphosphate reductase (EC 1.17.4.1). Genes: CBW46_013275 (A0A2W1N908), CBW46_013270 (A0A2W1NN95)
  a 2'-deoxyribonucleoside 5'-diphosphate + [thioredoxin]-disulfide + H2O = a ribonucleoside 5'-diphosphate + [thioredoxin]-dithiol [RHEA:23252]

Pathway: DNA replication (genetic information processing) in Paenibacillus xerothermodurans.
